Protoheme biosynthesis in Aquirufa nivalisilvae

Class: Porphyrin-containing compound metabolism. Proteins placed by automatic annotation (unreviewed entries).

Sub-pathway: protoheme from protoporphyrin-IX
Step 1 of 1: protoporphyrin ferrochelatase (EC 4.98.1.1); coproporphyrin ferrochelatase (EC 4.99.1.9). Genes: hemH (HME7025_01748, A0A2S2DX42)
  heme b + 2 H(+) = protoporphyrin IX + Fe(2+) [RHEA:22584]
  Fe-coproporphyrin III + 2 H(+) = coproporphyrin III + Fe(2+) [RHEA:49572]
